Glycolysis / Gluconeogenesis in Psychrobacter glaciei
Subsystem of Psychrobacter_glaciei_A18_bc62__testmultiplegenomes_RAST_fbamodel_SEED_model (TheMEMOLab/SalmonMicrobialGenomeAtlas_SMGA), a genome-scale metabolic model of Psychrobacter glaciei. It holds 16 reactions and 29 genes.
The model file names no subsystems; reactions are grouped by the subsystem or pathway that their identifiers have in BiGG, VMH, KEGG or MetaCyc, so a group may be only a fragment of its pathway.

- beta-D-Glucose 6-phosphate <-> D-fructose-6-phosphate in the cytosol_0. beta-D-Glucose 6-phosphate ketol-isomerase (EC 5.3.1.9), encoded by Psychrobacter_glaciei_A18_bc62__testmultiplegenomes.RAST.CDS.2563.
- 2-Phospho-D-glycerate <-> 3-Phosphoglycerate in the cytosol_0. 2-Phospho-D-glycerate 2,3-phosphomutase (EC 5.4.2.1, 5.4.2.11, 5.4.2.12), encoded by Psychrobacter_glaciei_A18_bc62__testmultiplegenomes.RAST.CDS.1778 or Psychrobacter_glaciei_A18_bc62__testmultiplegenomes.RAST.CDS.1777.
- ATP + 3-Phosphoglycerate <-> ADP + 1,3-Bisphospho-D-glycerate in the cytosol_0. ATP:3-phospho-D-glycerate 1-phosphotransferase (EC 2.7.2.3), encoded by Psychrobacter_glaciei_A18_bc62__testmultiplegenomes.RAST.CDS.1768.
- NAD + Phosphate + Glyceraldehyde3-phosphate <-> NADH + H+ + 1,3-Bisphospho-D-glycerate in the cytosol_0. D-Glyceraldehyde-3-phosphate:NAD+ oxidoreductase(phosphorylating) (EC 1.2.1.12, 1.2.1.59), encoded by Psychrobacter_glaciei_A18_bc62__testmultiplegenomes.RAST.CDS.479.
- NADPH + H+ + 1,3-Bisphospho-D-glycerate -> NADP + Phosphate + Glyceraldehyde3-phosphate in the cytosol_0. D-Glyceraldehyde-3-phosphate:NADP+ oxidoreductase(phosphorylating) (EC 1.2.1.13, 1.2.1.59), encoded by Psychrobacter_glaciei_A18_bc62__testmultiplegenomes.RAST.CDS.552.
- Glyceraldehyde3-phosphate <-> Glycerone-phosphate in the cytosol_0. D glyceraldehyde 3 phosphate aldose ketose isomerase (EC 5.3.1.1), encoded by Psychrobacter_glaciei_A18_bc62__testmultiplegenomes.RAST.CDS.2641.
- NAD + Ethanol <-> NADH + H+ + Acetaldehyde in the cytosol_0. Ethanol:NAD+ oxidoreductase (EC 1.1.1.1, 1.1.1.71), encoded by Psychrobacter_glaciei_A18_bc62__testmultiplegenomes.RAST.CDS.2890 or Psychrobacter_glaciei_A18_bc62__testmultiplegenomes.RAST.CDS.1018 or Psychrobacter_glaciei_A18_bc62__testmultiplegenomes.RAST.CDS.2840 or Psychrobacter_glaciei_A18_bc62__testmultiplegenomes.RAST.CDS.2889.
- H2O + NAD + Acetaldehyde -> NADH + Acetate + 2 H+ in the cytosol_0. Acetaldehyde:NAD+ oxidoreductase (EC 1.2.1.3, 1.2.1.5), encoded by Psychrobacter_glaciei_A18_bc62__testmultiplegenomes.RAST.CDS.928 or Psychrobacter_glaciei_A18_bc62__testmultiplegenomes.RAST.CDS.476 or Psychrobacter_glaciei_A18_bc62__testmultiplegenomes.RAST.CDS.1461 or Psychrobacter_glaciei_A18_bc62__testmultiplegenomes.RAST.CDS.1499 or Psychrobacter_glaciei_A18_bc62__testmultiplegenomes.RAST.CDS.1316.
- ATP + CoA + Acetate -> PPi + AMP + Acetyl-CoA + H+ in the cytosol_0. Acetate:CoA ligase (AMP-forming) (EC 6.2.1.1), encoded by (Psychrobacter_glaciei_A18_bc62__testmultiplegenomes.RAST.CDS.801 or Psychrobacter_glaciei_A18_bc62__testmultiplegenomes.RAST.CDS.800) or Psychrobacter_glaciei_A18_bc62__testmultiplegenomes.RAST.CDS.2444.
- H2O + NADP + Acetaldehyde -> NADPH + Acetate + 2 H+ in the cytosol_0. Acetaldehyde:NADP+ oxidoreductase (EC 1.2.1.3, 1.2.1.4, 1.2.1.5), encoded by Psychrobacter_glaciei_A18_bc62__testmultiplegenomes.RAST.CDS.743 or Psychrobacter_glaciei_A18_bc62__testmultiplegenomes.RAST.CDS.1244 or Psychrobacter_glaciei_A18_bc62__testmultiplegenomes.RAST.CDS.742.
- 2-Phospho-D-glycerate <-> H2O + Phosphoenolpyruvate in the cytosol_0. 2 phospho D glycerate hydro lyase phosphoenolpyruvate forming (EC 4.2.1.11), encoded by Psychrobacter_glaciei_A18_bc62__testmultiplegenomes.RAST.CDS.439.
- D-glucose-6-phosphate -> Glucose-1-phosphate in the cytosol_0. alpha-D-Glucose 1-phosphate 1,6-phosphomutase (EC 5.4.2.2, 5.4.2.5), encoded by unknown gene.
- Lipoamide + 2-Hydroxyethyl-ThPP -> TPP + S-Acetyldihydrolipoamide in the cytosol_0. 2-(alpha-Hydroxyethyl)thiamine diphosphate:lipoamide (EC 1.2.4.1), encoded by Psychrobacter_glaciei_A18_bc62__testmultiplegenomes.RAST.CDS.883.
- Pyruvate + TPP + H+ -> CO2 + 2-Hydroxyethyl-ThPP in the cytosol_0. pyruvate thiamin diphosphate acetaldehydetransferase decarboxylating (EC 1.2.4.1, 2.2.1.6, 4.1.1.1), encoded by ((Psychrobacter_glaciei_A18_bc62__testmultiplegenomes.RAST.CDS.2000 or Psychrobacter_glaciei_A18_bc62__testmultiplegenomes.RAST.CDS.1999) and Psychrobacter_glaciei_A18_bc62__testmultiplegenomes.RAST.CDS.1998) or Psychrobacter_glaciei_A18_bc62__testmultiplegenomes.RAST.CDS.1512 or Psychrobacter_glaciei_A18_bc62__testmultiplegenomes.RAST.CDS.883.
- 2-Hydroxyethyl-ThPP -> TPP + Acetaldehyde in the cytosol_0. rxn00544 (EC 4.1.1.1), encoded by Psychrobacter_glaciei_A18_bc62__testmultiplegenomes.RAST.CDS.1512.
- CoA + S-Acetyldihydrolipoamide -> Acetyl-CoA + Dihydrolipoamide in the cytosol_0. acetyl-CoA:enzyme N6-(dihydrolipoyl)lysine S-acetyltransferase (EC 2.3.1.12), encoded by Psychrobacter_glaciei_A18_bc62__testmultiplegenomes.RAST.CDS.884.